Organism: Larus smithsonianus. Proteins placed by automatic annotation (unreviewed entries).

Member: phosphatidylinositol-4,5-bisphosphate 3-kinase (EC 2.7.1.153). Genes: Pik3ca_1 (LARSMI_R08281, A0A852H4A7)
  a 1,2-diacyl-sn-glycero-3-phospho-(1D-myo-inositol-4,5-bisphosphate) + ATP = a 1,2-diacyl-sn-glycero-3-phospho-(1D-myo-inositol-3,4,5-trisphosphate) + ADP + H(+) [RHEA:21292]
Member: phosphatidylinositol-4,5-bisphosphate 3-kinase (EC 2.7.1.153); phosphatidylinositol 3-kinase (EC 2.7.1.137). Genes: Pik3cd (LARSMI_R09932, A0A852GDT9)
  a 1,2-diacyl-sn-glycero-3-phospho-(1D-myo-inositol-4,5-bisphosphate) + ATP = a 1,2-diacyl-sn-glycero-3-phospho-(1D-myo-inositol-3,4,5-trisphosphate) + ADP + H(+) [RHEA:21292]
  a 1,2-diacyl-sn-glycero-3-phospho-(1D-myo-inositol) + ATP = a 1,2-diacyl-sn-glycero-3-phospho-(1D-myo-inositol-3-phosphate) + ADP + H(+) [RHEA:12709]
  1-octadecanoyl-2-(5Z,8Z,11Z,14Z)-eicosatetraenoyl-sn-glycero-3-phospho-1D-myo-inositol 4,5-bisphosphate + ATP = 1-octadecanoyl-2-(5Z,8Z,11Z,14Z-eicosatetraenoyl)-sn-glycero-3-phospho-(1D-myo-inositol 3,4,5-triphosphate) + ADP + H(+) [RHEA:43396]
Member: phosphatidylinositol-4,5-bisphosphate 3-kinase (EC 2.7.1.153); non-specific serine/threonine protein kinase (EC 2.7.11.1); phosphatidylinositol 3-kinase (EC 2.7.1.137); phosphatidylinositol-4-phosphate 3-kinase (EC 2.7.1.154). Genes: Pik3cg (LARSMI_R06354, A0A852H2S8)
  a 1,2-diacyl-sn-glycero-3-phospho-(1D-myo-inositol-4,5-bisphosphate) + ATP = a 1,2-diacyl-sn-glycero-3-phospho-(1D-myo-inositol-3,4,5-trisphosphate) + ADP + H(+) [RHEA:21292]
  L-seryl-[protein] + ATP = O-phospho-L-seryl-[protein] + ADP + H(+) [RHEA:17989]
  a 1,2-diacyl-sn-glycero-3-phospho-(1D-myo-inositol) + ATP = a 1,2-diacyl-sn-glycero-3-phospho-(1D-myo-inositol-3-phosphate) + ADP + H(+) [RHEA:12709]
  a 1,2-diacyl-sn-glycero-3-phospho-(1D-myo-inositol 4-phosphate) + ATP = a 1,2-diacyl-sn-glycero-3-phospho-(1D-myo-inositol-3,4-bisphosphate) + ADP + H(+) [RHEA:18373]

Pathway: phosphatidylinositol phosphate biosynthesis (phospholipid metabolism) in Larus smithsonianus.
